1-deoxy-D-xylulose 5-phosphate biosynthesis in Parafrankia colletiae

Class: Metabolic intermediate biosynthesis. Proteins placed by automatic annotation (unreviewed entries).

Sub-pathway: 1-deoxy-D-xylulose 5-phosphate from D-glyceraldehyde 3-phosphate and pyruvate
Step 1 of 1: 1-deoxy-D-xylulose-5-phosphate synthase (EC 2.2.1.7). Genes: dxs (CC117_11725, A0A1S1RDF5)
  D-glyceraldehyde 3-phosphate + pyruvate + H(+) = 1-deoxy-D-xylulose 5-phosphate + CO2 [RHEA:12605]
